alpha-Linolenic acid metabolism - Brevibacillus formosus
KEGG pathway bfm00592
Organism: Brevibacillus formosus (Prokaryotes > Bacteria > Bacilli > Brevibacillus)
Genes are placed on KEGG's reference pathway by orthology. The organism may not use every step.
Class: Metabolism > Lipid metabolism

Reactions
* 3-Oxo-OPC8-CoA => OPC6-CoA. OPC6-CoA + Acetyl-CoA <=> CoA + 3-Oxo-OPC8-CoA (R07891, EC 2.3.1.16). Catalysed by acetyl-CoA acyltransferase: BP422_20305.
* 3-Oxo-OPC6-CoA => OPC4-CoA. OPC4-CoA + Acetyl-CoA <=> CoA + 3-Oxo-OPC6-CoA (R07895, EC 2.3.1.16). Catalysed by acetyl-CoA acyltransferase: BP422_20305.
* 3-Oxo-OPC4-CoA => (+)-7-Isojasmonic acid CoA. (+)-7-Isojasmonic acid CoA + Acetyl-CoA <=> CoA + 3-Oxo-OPC4-CoA (R07899, EC 2.3.1.16). Catalysed by acetyl-CoA acyltransferase: BP422_20305.

Compounds on the reference map, across all species
Phosphatidylcholine; (9S,13S,15Z)-12-Oxophyto-10,15-dienoate; (9Z,15Z)-(13S)-12,13-Epoxyoctadeca-9,11,15-trienoic acid; (9S,13S,15Z)-12-Oxo-10,11-dihydrophyto-15-enoate; 13(S)-HPOT; (9Z,12Z,15Z)-Octadecatrienoic acid; (-)-Jasmonic acid; 3-Hexenol; Methyl jasmonate; Stearidonic acid; Traumatic acid; Traumatin; 3-Hexenal; 12-Oxo-9(Z)-dodecenoic acid; 13(S)-HOT; (+)-7-Isojasmonic acid; (+)-7-Isomethyljasmonate; Etherolenic acid; Colnelenic acid; 9(S)-HPOT; 9-Oxononanoic acid; 3,6-Nonadienal; 9,10-EOT; 10-OPDA; 9(S)-HOT; OPC8-CoA; trans-2-Enoyl-OPC8-CoA; 3-Oxo-OPC8-CoA; OPC6-CoA; trans-2-Enoyl-OPC6-CoA; 3-Oxo-OPC6-CoA; OPC4-CoA; trans-2-Enoyl-OPC4-CoA; 3-Oxo-OPC4-CoA; (+)-7-Isojasmonic acid CoA; 2(R)-HPOT; 2(R)-HOT; Heptadecatrienal; Norlinolenic acid; Volicitin; 17-Hydroxylinolenic acid; (3Z)-Hex-3-en-1-yl acetate; 9-Hydroxy-12-oxo-10(E),15(Z)-octadecadienoic acid; 9-Hydroxy-12-oxo-15(Z)-octadecenoic acid
